Oxidative phosphorylation in cf. Pseudicyema truncatum EM-2019

Class: Energy metabolism. Proteins placed by automatic annotation (unreviewed entries).

Member: cytochrome-c oxidase (EC 7.1.1.9). Genes: A0A5J6YGF6, A0A5J6YGI8, A0A5J6YGJ4, A0A5J6YGJ6, A0A5J6YGJ9, A0A5J6YGK3, A0A5J6YGK4, A0A5J6YGL9, A0A5J6YGM0, A0A5J6YGM7, A0A5J6YGM8, A0A5J6YGN7, A0A5J6YGP3, A0A5J6YGQ3, A0A5J6YH82, A0A5J6YHA4, A0A5J6YHB2, A0A5J6YHC3, A0A5J6YHF9, A0A5J6YHH2, A0A5J6YHI5, A0A5J6YHJ7, A0A5J6YHK6, A0A5J6YHV6, A0A5J6YHX0, A0A5J6YHX9, A0A5J6YHY1, A0A5J6YHY9, A0A5J6YHZ1, A0A5J6YHZ8, A0A5J6YI02, A0A5J6YI10, A0A5J6YI25, A0A5J6YIF3, A0A5J6YIH6, A0A5J6YII4, A0A5J6YIJ7, A0A5J6YIM2, A0A5J6YIN3, A0A5J6YIP6, A0A5J6YIR1, A0A5J6YIS7, A0A5J6YIV8, A0A5J6YIX0, A0A5J6YIY5, A0A5J6YIZ9, A0A5J6YJ06
  4 Fe(II)-[cytochrome c] + O2 + 8 H(+)(in) = 4 Fe(III)-[cytochrome c] + 2 H2O + 4 H(+)(out) [RHEA:11436]
